Urea cycle in Cutibacterium acnes ERR2221336
Subsystem of AGORA2 Cutibacterium acnes ERR2221336, a genome-scale metabolic model of Cutibacterium acnes ERR2221336, version 2.01. It holds 6 reactions and 4 genes.

- Acetyl-CoA + L-glutamate => N-acetyl-L-glutamate(2-) + CoA + H+ in the cytosol. N-acetylglutamate synthase (EC 2.3.1.1), encoded by ERR2221336.contigs.RAST.CDS.1612. MetaNetX MNXR30582.
- 2-acetamido-5-oxopentanoate + NADP+ + phosphate <=> N-acetyl-L-gamma-glutamyl phosphate(3-) + H+ + NADPH in the cytosol. N-acetyl-g-glutamyl-phosphate reductase (EC 1.2.1.38), encoded by ERR2221336.contigs.RAST.CDS.1610 or ERR2221336.contigs.RAST.CDS.1611. MetaNetX MNXR571.
- L-Glutamate 5-semialdehyde => 1-Pyrroline-5-carboxylate + H2O + H+ in the cytosol. L-Glutamate 5-Semialdehyde Dehydratase (Spontaneous), no gene assigned. Rhea 28237; KEGG R03314; MetaNetX MNXR99897.
- Carbamoyl phosphate + Ornithine <=> L-citrulline + H+ + phosphate in the cytosol. ornithine carbamoyltransferase (EC 2.1.3.3), encoded by ERR2221336.contigs.RAST.CDS.2397. MetaNetX MNXR51003.
- H+ + Ornithine => CO2 + Putrescine in the cytosol. Ornithine Decarboxylase (EC 4.1.1.17), no gene assigned. Rhea 22967; KEGG R00670; MetaNetX MNXR102209.
- S-Adenosylmethioninamine + Putrescine => 5-Methylthioadenosine + H+ + Spermidine in the cytosol. Spermidine Synthase (EC 2.5.1.16), no gene assigned. KEGG R01920; MetaNetX MNXR95860.

Genes: ERR2221336.contigs.RAST.CDS.1612, ERR2221336.contigs.RAST.CDS.1610, ERR2221336.contigs.RAST.CDS.1611, ERR2221336.contigs.RAST.CDS.2397